A KEGG organism pathway
Organism: Drepanopeziza brunnea (Eukaryotes > Fungi > Ascomycetes > Leotiomycetes)
Projected from a reference pathway through KEGG orthologs, so not all of it need apply to this organism.

## Reactions
- 1-Methylxanthine => 1-Methyluric acid. 1-Methylxanthine + H2O + Oxygen <=> 1-Methyluric acid + Hydrogen peroxide (R07942, EC 1.17.3.2). Catalysed by xanthine dehydrogenase/oxidase: MBM_00517.
- 1,3,7-Trimethyluric acid => 3,6,8-Trimethylallantoin. 1,3,7-Trimethyluric acid + Oxygen + 2 H2O <=> 3,6,8-Trimethylallantoin + CO2 + Hydrogen peroxide (R07981, EC 1.7.3.3). Catalysed by urate oxidase: MBM_07067.
- 1,7-Dimethylxanthine => 1,7-Dimethyluric acid. 1,7-Dimethylxanthine + Oxygen + H2O <=> 1,7-Dimethyluric acid + Hydrogen peroxide (R07977, EC 1.17.3.2). Catalysed by xanthine dehydrogenase/oxidase: MBM_00517.
- Theobromine => 3,7-Dimethyluric acid. Theobromine + H2O + Oxygen <=> 3,7-Dimethyluric acid + Hydrogen peroxide (R07978, EC 1.17.3.2). Catalysed by xanthine dehydrogenase/oxidase: MBM_00517.
- 7-Methylxanthine => 7-Methyluric acid. 7-Methylxanthine + Oxygen + H2O <=> 7-Methyluric acid + Hydrogen peroxide (R07979, EC 1.17.3.2). Catalysed by xanthine dehydrogenase/oxidase: MBM_00517.

Name of this pathway: Caffeine metabolism - Drepanopeziza brunnea
KEGG pathway mbe00232
Class: Metabolism > Biosynthesis of other secondary metabolites
